Organism: Prauserella sediminis. Proteins placed by automatic annotation (unreviewed entries).

Sub-pathway: sirohydrochlorin from precorrin-2
Step 1 of 1: precorrin-2 dehydrogenase (EC 1.3.1.76). Genes: FB384_003761 (A0A839XNJ2)
  precorrin-2 + NAD(+) = sirohydrochlorin + NADH + 2 H(+) [RHEA:15613]

Pathway: siroheme biosynthesis (porphyrin-containing compound metabolism) in Prauserella sediminis.
